Pathway: Selenocompound metabolism - Candidatus Blochmanniella camponoti
KEGG pathway bhb00450
Organism: Candidatus Blochmanniella camponoti (Prokaryotes > Bacteria > Enterobacteria > Blochmanniella)
Derived from the reference map by orthology, which does not show that the pathway is active here.
Class: Metabolism > Metabolism of other amino acids

Reactions:
* Selenate => Adenylyl selenate. ATP + Selenate <=> Diphosphate + Adenylyl selenate (R04929, EC 2.7.7.4). Catalysed by sulfate adenylyltransferase subunit 1: cysN (M9394_02425); sulfate adenylyltransferase subunit 2: cysD (M9394_02420).
* L-Selenocysteine => L-Selenocystathionine. O-Phosphorylhomoserine + L-Selenocysteine <=> L-Selenocystathionine + Orthophosphate (R04944, EC 2.5.1.48). Catalysed by cystathionine gamma-synthase: metB (M9394_01395).
* L-Selenocystathionine => Selenohomocysteine. L-Selenocystathionine + H2O <=> Selenohomocysteine + Ammonia + Pyruvate (R04941, EC 4.4.1.13). Catalysed by cysteine-S-conjugate beta-lyase: metC (M9394_01925).
* Selenohomocysteine => L-Selenomethionine. Selenohomocysteine + 5-Methyltetrahydropteroyltri-L-glutamate <=> L-Selenomethionine + Tetrahydropteroyltri-L-glutamate (R09365, EC 2.1.1.14). Catalysed by 5-methyltetrahydropteroyltriglutamate--homocysteine methyltransferase: metE (M9394_01555).
* L-Selenocysteine => L-Selenocystathionine. O-Succinyl-L-homoserine + L-Selenocysteine <=> L-Selenocystathionine + Succinate (R04946, EC 2.5.1.48). Catalysed by cystathionine gamma-synthase: metB.
* Selenite => Hydrogen selenide. Hydrogen selenide + 3 NADP+ + 3 H2O <=> Selenite + 3 NADPH + 5 H+ (R03596, EC 1.8.1.9). Catalysed by thioredoxin reductase (NADPH): trxB (M9394_00260).
* Methylselenic acid => Methaneselenol. 2 NADPH + 2 H+ + Methylselenic acid <=> 2 NADP+ + 2 H2O + Methaneselenol (R09372, EC 1.8.1.9). Catalysed by thioredoxin reductase (NADPH): trxB.
